IMP biosynthesis via de novo pathway in Marilutibacter penaei

Class: Purine metabolism. Proteins placed by automatic annotation (unreviewed entries).

Sub-pathway: IMP from 5-formamido-1-(5-phospho-D-ribosyl)imidazole-4-carboxamide
Step 1 of 1: IMP cyclohydrolase (EC 3.5.4.10); phosphoribosylaminoimidazolecarboxamide formyltransferase (EC 2.1.2.3). Genes: purH (H4F99_00375, A0A7W3U0Y7)
  IMP + H2O = 5-formamido-1-(5-phospho-D-ribosyl)imidazole-4-carboxamide [RHEA:18445]
  (6R)-10-formyltetrahydrofolate + 5-amino-1-(5-phospho-beta-D-ribosyl)imidazole-4-carboxamide = 5-formamido-1-(5-phospho-D-ribosyl)imidazole-4-carboxamide + (6S)-5,6,7,8-tetrahydrofolate [RHEA:22192]

Sub-pathway: N(1)-(5-phospho-D-ribosyl)glycinamide from 5-phospho-alpha-D-ribose 1-diphosphate
Step 1 of 2: amidophosphoribosyltransferase (EC 2.4.2.14). Genes: purF (H4F99_13420, A0A7W3YFG9)
  5-phospho-beta-D-ribosylamine + L-glutamate + diphosphate = 5-phospho-alpha-D-ribose 1-diphosphate + L-glutamine + H2O [RHEA:14905]
Step 2 of 2: phosphoribosylamine--glycine ligase (EC 6.3.4.13). Genes: purD (H4F99_00390, A0A7W3YCQ1)
  5-phospho-beta-D-ribosylamine + glycine + ATP = N(1)-(5-phospho-beta-D-ribosyl)glycinamide + ADP + phosphate + H(+) [RHEA:17453]

Sub-pathway: N(2)-formyl-N(1)-(5-phospho-D-ribosyl)glycinamide from N(1)-(5-phospho-D-ribosyl)glycinamide (10-formyl THF route)
Step 1 of 1: phosphoribosylglycinamide formyltransferase 1 (EC 2.1.2.2). Genes: purN (H4F99_06500, A0A7W3U3A8)
  N(1)-(5-phospho-beta-D-ribosyl)glycinamide + (6R)-10-formyltetrahydrofolate = N(2)-formyl-N(1)-(5-phospho-beta-D-ribosyl)glycinamide + (6S)-5,6,7,8-tetrahydrofolate + H(+) [RHEA:15053]

Sub-pathway: N(2)-formyl-N(1)-(5-phospho-D-ribosyl)glycinamide from N(1)-(5-phospho-D-ribosyl)glycinamide (formate route)
Step 1 of 1: phosphoribosylglycinamide formyltransferase 2 (EC 6.3.1.21). Genes: purT (H4F99_02460, A0A7W3YDG0)
  N(1)-(5-phospho-beta-D-ribosyl)glycinamide + formate + ATP = N(2)-formyl-N(1)-(5-phospho-beta-D-ribosyl)glycinamide + ADP + phosphate + H(+) [RHEA:24829]

Sub-pathway: 5-amino-1-(5-phospho-D-ribosyl)imidazole from N(2)-formyl-N(1)-(5-phospho-D-ribosyl)glycinamide
Step 1 of 2: phosphoribosylformylglycinamidine synthase (EC 6.3.5.3). Genes: purL (H4F99_05780, A0A7W3U336)
  N(2)-formyl-N(1)-(5-phospho-beta-D-ribosyl)glycinamide + L-glutamine + ATP + H2O = 2-formamido-N(1)-(5-O-phospho-beta-D-ribosyl)acetamidine + L-glutamate + ADP + phosphate + H(+) [RHEA:17129]
Step 2 of 2: phosphoribosylformylglycinamidine cyclo-ligase (EC 6.3.3.1). Genes: purM (H4F99_06495, A0A7W3U394)
  2-formamido-N(1)-(5-O-phospho-beta-D-ribosyl)acetamidine + ATP = 5-amino-1-(5-phospho-beta-D-ribosyl)imidazole + ADP + phosphate + H(+) [RHEA:23032]

Sub-pathway: 5-amino-1-(5-phospho-D-ribosyl)imidazole-4-carboxylate from 5-amino-1-(5-phospho-D-ribosyl)imidazole (N5-CAIR route)
Step 1 of 2: 5-(carboxyamino)imidazole ribonucleotide synthase (EC 6.3.4.18). Genes: purK (H4F99_06090, A0A7W3U339)
  5-amino-1-(5-phospho-beta-D-ribosyl)imidazole + hydrogencarbonate + ATP = 5-carboxyamino-1-(5-phospho-D-ribosyl)imidazole + ADP + phosphate + 2 H(+) [RHEA:19317]
Step 2 of 2: 5-(carboxyamino)imidazole ribonucleotide mutase (EC 5.4.99.18). Genes: purE (H4F99_06095, A0A7W3U365)
  5-carboxyamino-1-(5-phospho-D-ribosyl)imidazole + H(+) = 5-amino-1-(5-phospho-D-ribosyl)imidazole-4-carboxylate [RHEA:13193]

Sub-pathway: 5-amino-1-(5-phospho-D-ribosyl)imidazole-4-carboxamide from 5-amino-1-(5-phospho-D-ribosyl)imidazole-4-carboxylate
Step 1 of 2: phosphoribosylaminoimidazolesuccinocarboxamide synthase (EC 6.3.2.6). Genes: purC (H4F99_05340, A0A7W3U2U2)
  5-amino-1-(5-phospho-D-ribosyl)imidazole-4-carboxylate + L-aspartate + ATP = (2S)-2-[5-amino-1-(5-phospho-beta-D-ribosyl)imidazole-4-carboxamido]succinate + ADP + phosphate + 2 H(+) [RHEA:22628]
Step 2 of 2: adenylosuccinate lyase (EC 4.3.2.2). Genes: purB (H4F99_03670, A0A7W3YDA8)
  N(6)-(1,2-dicarboxyethyl)-AMP = fumarate + AMP [RHEA:16853]
  (2S)-2-[5-amino-1-(5-phospho-beta-D-ribosyl)imidazole-4-carboxamido]succinate = 5-amino-1-(5-phospho-beta-D-ribosyl)imidazole-4-carboxamide + fumarate [RHEA:23920]

Sub-pathway: formate from 10-formyl-5,6,7,8-tetrahydrofolate
Step 1 of 1: formyltetrahydrofolate deformylase (EC 3.5.1.10). Genes: purU (H4F99_02555, A0A7W3U1V4)
  (6R)-10-formyltetrahydrofolate + H2O = (6S)-5,6,7,8-tetrahydrofolate + formate + H(+) [RHEA:19833]
